Organism: Ostreococcus lucimarinus
Source: MapMan bin assignment (Mercator4 X4, Ensembl Plants 39)

Genes assigned to this bin (1):
- OSTLU_39837 (predicted protein)

MapMan bin: Coenzyme metabolism > tetrapyrrol biosynthesis > chlorophyll metabolism > chlorophyll(ide) interconversions > chlorophyll b reductase complex > NOL component
Identifier: 7.12.6.6.4.2
Parent bin: Coenzyme metabolism > tetrapyrrol biosynthesis > chlorophyll metabolism > chlorophyll(ide) interconversions > chlorophyll b reductase complex
